# Fatty acid elongation - Bos indicus (zebu cattle)
KEGG pathway biu00062
Organism: Bos indicus (zebu cattle) (Eukaryotes > Animals > Mammals > Artiodactyla)
Derived from the reference map by orthology, which does not show that the pathway is active here.
Class: Metabolism > Lipid metabolism

[Fatty acid elongation in mitochondria (module M00085, complete in this genome)]
(1) Acyl-CoA + Acetyl-CoA => 3-Oxoacyl-CoA. Acyl-CoA + Acetyl-CoA <=> CoA + 3-Oxoacyl-CoA (R00391, EC 2.3.1.16). Catalysed by acetyl-CoA acyltransferase: HADHB (109566316).
(2) 3-Oxoacyl-CoA <=> (3S)-3-Hydroxyacyl-CoA. (3S)-3-Hydroxyacyl-CoA + NAD+ <=> 3-Oxoacyl-CoA + NADH + H+ (R01778, EC 1.1.1.211, 1.1.1.35). Catalysed by 3-hydroxyacyl-CoA dehydrogenase: HADH (109560267); enoyl-CoA hydratase / long-chain 3-hydroxyacyl-CoA dehydrogenase: HADHA (109566315).
(3) (3S)-3-Hydroxyacyl-CoA <=> trans-2,3-Dehydroacyl-CoA. (3S)-3-Hydroxyacyl-CoA <=> trans-2,3-Dehydroacyl-CoA + H2O (R02685, EC 4.2.1.17). Catalysed by enoyl-CoA hydratase: ECHS1 (109553027); enoyl-CoA hydratase / long-chain 3-hydroxyacyl-CoA dehydrogenase: HADHA.
(4) trans-2,3-Dehydroacyl-CoA => Acyl-CoA. Acyl-CoA + NADP+ <=> trans-2,3-Dehydroacyl-CoA + NADPH + H+ (R07162, EC 1.3.1.38). Catalysed by mitochondrial enoyl-[acyl-carrier protein] reductase / trans-2-enoyl-CoA reductase: MECR (109572703).
(5) From the substrate of step 1: Butanoyl-CoA + Acetyl-CoA => 3-Oxohexanoyl-CoA. Acetyl-CoA + Butanoyl-CoA <=> CoA + 3-Oxohexanoyl-CoA (R01177, EC 2.3.1.16). Catalysed by acetyl-CoA acyltransferase: HADHB.
(6) 3-Oxohexanoyl-CoA <=> (S)-Hydroxyhexanoyl-CoA. (S)-Hydroxyhexanoyl-CoA + NAD+ <=> 3-Oxohexanoyl-CoA + NADH + H+ (R04748, EC 1.1.1.211, 1.1.1.35). Catalysed by 3-hydroxyacyl-CoA dehydrogenase: HADH; enoyl-CoA hydratase / long-chain 3-hydroxyacyl-CoA dehydrogenase: HADHA.
(7) (S)-Hydroxyhexanoyl-CoA <=> trans-Hex-2-enoyl-CoA. (S)-Hydroxyhexanoyl-CoA <=> trans-Hex-2-enoyl-CoA + H2O (R04749, EC 4.2.1.17). Catalysed by enoyl-CoA hydratase: ECHS1; enoyl-CoA hydratase / long-chain 3-hydroxyacyl-CoA dehydrogenase: HADHA.
(8) trans-Hex-2-enoyl-CoA => Hexanoyl-CoA. trans-Hex-2-enoyl-CoA + NADPH + H+ <=> Hexanoyl-CoA + NADP+ (R06985, EC 1.3.1.38). Catalysed by mitochondrial enoyl-[acyl-carrier protein] reductase / trans-2-enoyl-CoA reductase: MECR.
(9) Hexanoyl-CoA + Acetyl-CoA => 3-Oxooctanoyl-CoA. Hexanoyl-CoA + Acetyl-CoA <=> CoA + 3-Oxooctanoyl-CoA (R04747, EC 2.3.1.16). Catalysed by acetyl-CoA acyltransferase: HADHB.
(10) 3-Oxooctanoyl-CoA <=> (S)-3-Hydroxyoctanoyl-CoA. (S)-3-Hydroxyoctanoyl-CoA + NAD+ <=> 3-Oxooctanoyl-CoA + NADH + H+ (R04745, EC 1.1.1.211, 1.1.1.35). Catalysed by 3-hydroxyacyl-CoA dehydrogenase: HADH; enoyl-CoA hydratase / long-chain 3-hydroxyacyl-CoA dehydrogenase: HADHA.
(11) (S)-3-Hydroxyoctanoyl-CoA <=> trans-Oct-2-enoyl-CoA. (S)-3-Hydroxyoctanoyl-CoA <=> trans-Oct-2-enoyl-CoA + H2O (R04746, EC 4.2.1.17). Catalysed by enoyl-CoA hydratase: ECHS1; enoyl-CoA hydratase / long-chain 3-hydroxyacyl-CoA dehydrogenase: HADHA.
(12) trans-Oct-2-enoyl-CoA => Octanoyl-CoA. Octanoyl-CoA + NADP+ <=> trans-Oct-2-enoyl-CoA + NADPH + H+ (R03776, EC 1.3.1.38). Catalysed by mitochondrial enoyl-[acyl-carrier protein] reductase / trans-2-enoyl-CoA reductase: MECR.
(13) Octanoyl-CoA + Acetyl-CoA => 3-Oxodecanoyl-CoA. Octanoyl-CoA + Acetyl-CoA <=> CoA + 3-Oxodecanoyl-CoA (R03778, EC 2.3.1.16). Catalysed by acetyl-CoA acyltransferase: HADHB.
(14) 3-Oxodecanoyl-CoA <=> (S)-Hydroxydecanoyl-CoA. (S)-Hydroxydecanoyl-CoA + NAD+ <=> 3-Oxodecanoyl-CoA + NADH + H+ (R04743, EC 1.1.1.211, 1.1.1.35). Catalysed by 3-hydroxyacyl-CoA dehydrogenase: HADH; enoyl-CoA hydratase / long-chain 3-hydroxyacyl-CoA dehydrogenase: HADHA.
(15) (S)-Hydroxydecanoyl-CoA <=> trans-Dec-2-enoyl-CoA. (S)-Hydroxydecanoyl-CoA <=> trans-Dec-2-enoyl-CoA + H2O (R04744, EC 4.2.1.17). Catalysed by enoyl-CoA hydratase: ECHS1; enoyl-CoA hydratase / long-chain 3-hydroxyacyl-CoA dehydrogenase: HADHA.
(16) trans-Dec-2-enoyl-CoA => Decanoyl-CoA. Decanoyl-CoA + NADP+ <=> trans-Dec-2-enoyl-CoA + NADPH + H+ (R04753, EC 1.3.1.38). Catalysed by mitochondrial enoyl-[acyl-carrier protein] reductase / trans-2-enoyl-CoA reductase: MECR.
(17) Decanoyl-CoA + Acetyl-CoA => 3-Oxododecanoyl-CoA. Decanoyl-CoA + Acetyl-CoA <=> CoA + 3-Oxododecanoyl-CoA (R04742, EC 2.3.1.16). Catalysed by acetyl-CoA acyltransferase: HADHB.
(18) 3-Oxododecanoyl-CoA <=> (S)-3-Hydroxydodecanoyl-CoA. (S)-3-Hydroxydodecanoyl-CoA + NAD+ <=> 3-Oxododecanoyl-CoA + NADH + H+ (R04741, EC 1.1.1.211, 1.1.1.35). Catalysed by 3-hydroxyacyl-CoA dehydrogenase: HADH; enoyl-CoA hydratase / long-chain 3-hydroxyacyl-CoA dehydrogenase: HADHA.
(19) (S)-3-Hydroxydodecanoyl-CoA <=> 2-trans-Dodecenoyl-CoA. (S)-3-Hydroxydodecanoyl-CoA <=> 2-trans-Dodecenoyl-CoA + H2O (R04170, EC 4.2.1.17). Catalysed by enoyl-CoA hydratase: ECHS1; enoyl-CoA hydratase / long-chain 3-hydroxyacyl-CoA dehydrogenase: HADHA.
(20) 2-trans-Dodecenoyl-CoA => Lauroyl-CoA. Lauroyl-CoA + NADP+ <=> 2-trans-Dodecenoyl-CoA + NADPH + H+ (R03856, EC 1.3.1.38). Catalysed by mitochondrial enoyl-[acyl-carrier protein] reductase / trans-2-enoyl-CoA reductase: MECR.
(21) Lauroyl-CoA + Acetyl-CoA => 3-Oxotetradecanoyl-CoA. Lauroyl-CoA + Acetyl-CoA <=> CoA + 3-Oxotetradecanoyl-CoA (R03858, EC 2.3.1.16). Catalysed by acetyl-CoA acyltransferase: HADHB.
(22) 3-Oxotetradecanoyl-CoA <=> (S)-3-Hydroxytetradecanoyl-CoA. (S)-3-Hydroxytetradecanoyl-CoA + NAD+ <=> 3-Oxotetradecanoyl-CoA + NADH (R04739, EC 1.1.1.211, 1.1.1.35). Catalysed by 3-hydroxyacyl-CoA dehydrogenase: HADH; enoyl-CoA hydratase / long-chain 3-hydroxyacyl-CoA dehydrogenase: HADHA.
(23) (S)-3-Hydroxytetradecanoyl-CoA <=> trans-Tetradec-2-enoyl-CoA. (S)-3-Hydroxytetradecanoyl-CoA <=> trans-Tetradec-2-enoyl-CoA + H2O (R04740, EC 4.2.1.17). Catalysed by enoyl-CoA hydratase: ECHS1; enoyl-CoA hydratase / long-chain 3-hydroxyacyl-CoA dehydrogenase: HADHA.
(24) trans-Tetradec-2-enoyl-CoA => Tetradecanoyl-CoA. Tetradecanoyl-CoA + NADP+ <=> trans-Tetradec-2-enoyl-CoA + NADPH + H+ (R03989, EC 1.3.1.38). Catalysed by mitochondrial enoyl-[acyl-carrier protein] reductase / trans-2-enoyl-CoA reductase: MECR.
(25) Tetradecanoyl-CoA + Acetyl-CoA => 3-Oxopalmitoyl-CoA. Tetradecanoyl-CoA + Acetyl-CoA <=> CoA + 3-Oxopalmitoyl-CoA (R03991, EC 2.3.1.16). Catalysed by acetyl-CoA acyltransferase: HADHB.
(26) 3-Oxopalmitoyl-CoA <=> (S)-3-Hydroxyhexadecanoyl-CoA. (S)-3-Hydroxyhexadecanoyl-CoA + NAD+ <=> 3-Oxopalmitoyl-CoA + NADH + H+ (R04737, EC 1.1.1.211, 1.1.1.35). Catalysed by 3-hydroxyacyl-CoA dehydrogenase: HADH; enoyl-CoA hydratase / long-chain 3-hydroxyacyl-CoA dehydrogenase: HADHA.
(27) (S)-3-Hydroxyhexadecanoyl-CoA <=> trans-Hexadec-2-enoyl-CoA. (S)-3-Hydroxyhexadecanoyl-CoA <=> trans-Hexadec-2-enoyl-CoA + H2O (R04738, EC 4.2.1.17). Catalysed by enoyl-CoA hydratase: ECHS1; enoyl-CoA hydratase / long-chain 3-hydroxyacyl-CoA dehydrogenase: HADHA.
(28) trans-Hexadec-2-enoyl-CoA => Palmitoyl-CoA. Palmitoyl-CoA + NADP+ <=> trans-Hexadec-2-enoyl-CoA + NADPH + H+ (R01278, EC 1.3.1.38). Catalysed by mitochondrial enoyl-[acyl-carrier protein] reductase / trans-2-enoyl-CoA reductase: MECR.

[Further reactions]
Palmitoyl-CoA => Hexadecanoic acid. Palmitoyl-CoA + H2O <=> CoA + Hexadecanoic acid (R01274, EC 3.1.2.2, 3.1.2.22). Catalysed by acyl-coenzyme A thioesterase 1/2/4: 109564159, 109565324, 109565325, 109565326; palmitoyl-protein thioesterase: PPT1 (109556456), PPT2 (109576851); acyl-coenzyme A thioesterase 7: ACOT7 (109570593).
Malonyl-CoA + Very-long-chain acyl-CoA => Very-long-chain 3-oxoacyl-CoA. Very-long-chain acyl-CoA + Malonyl-CoA <=> Very-long-chain 3-oxoacyl-CoA + CO2 + CoA (R10825, EC 2.3.1.199). Catalysed by elongation of very long chain fatty acids protein 6: ELOVL6 (109560249); elongation of very long chain fatty acids protein 2: ELOVL2 (109576753); elongation of very long chain fatty acids protein 5: ELOVL5 (109577190); elongation of very long chain fatty acids protein 1: ELOVL1 (109556406); elongation of very long chain fatty acids protein 3: ELOVL3 (109579009); elongation of very long chain fatty acids protein 4: 109558607, ELOVL4 (109563726); elongation of very long chain fatty acids protein 7: ELOVL7 (109575017).
Very-long-chain 3-oxoacyl-CoA => Very-long-chain (3R)-3-hydroxyacyl-CoA. Very-long-chain (3R)-3-hydroxyacyl-CoA + NADP+ <=> Very-long-chain 3-oxoacyl-CoA + NADPH + H+ (R10826, EC 1.1.1.330). Catalysed by 17beta-estradiol 17-dehydrogenase / very-long-chain 3-oxoacyl-CoA reductase: HSD17B12 (109569664), 109572870.
Very-long-chain (3R)-3-hydroxyacyl-CoA => Very-long-chain trans-2,3-dehydroacyl-CoA. Very-long-chain (3R)-3-hydroxyacyl-CoA <=> Very-long-chain trans-2,3-dehydroacyl-CoA + H2O (R10827, EC 4.2.1.134). Catalysed by very-long-chain (3R)-3-hydroxyacyl-CoA dehydratase: HACD2 (109555850), HACD4 (109562856), HACD3 (109564690), HACD1 (109567983).
Very-long-chain trans-2,3-dehydroacyl-CoA => Long-chain acyl-CoA. Very-long-chain acyl-CoA + NADP+ <=> Very-long-chain trans-2,3-dehydroacyl-CoA + NADPH + H+ (R10828, EC 1.3.1.93). Catalysed by very-long-chain enoyl-CoA reductase: TECR (109561491).
Long-chain acyl-CoA => Long-chain fatty acid. Long-chain acyl-CoA + H2O <=> Long-chain fatty acid + CoA (R09450, EC 3.1.2.2). Catalysed by acyl-coenzyme A thioesterase 1/2/4: 109564159, 109565324, 109565325, 109565326; acyl-coenzyme A thioesterase THEM4: THEM4 (109554812); acyl-coenzyme A thioesterase 7: ACOT7; acyl-coenzyme A thioesterase THEM5: THEM5 (109557012); acyl-coenzyme A thioesterase MBLAC2: MBLAC2 (109562326).

[Modules complete in this genome]
Fatty acid elongation in endoplasmic reticulum (M00415)
Fatty acid elongation in mitochondria (M00085)
